MapMan bin: DNA damage response > nucleotide excision repair (NER) > transcription-coupled nucleotide excision repair (TC-NER) > DNA repair protein (CSA)
Species: Marchantia polymorpha
Database: MapMan bin assignment (PLAZA 5.0)
Identifier: 14.6.2.1
Parent bin: DNA damage response > nucleotide excision repair (NER) > transcription-coupled nucleotide excision repair (TC-NER)

Genes assigned to this bin (1):
- Mapoly0043s0035
